# Quorum sensing - Brucepastera parasyntrophica
KEGG pathway bpaa02024
Organism: Brucepastera parasyntrophica (Prokaryotes > Bacteria > Spirochaetota > Brucepastera)
Derived from the reference map by orthology, which does not show that the pathway is active here.
Class: Cellular Processes > Cellular community - prokaryotes

[Interactions and regulation (reference wiring, genes placed by orthology)]
- K7I13_09845 [luxS] is linked to R-THMF (relation type not given).

[Genes]
- K7I13_09845: S-ribosylhomocysteine lyase [K07173; EC 4.4.1.21]
- K7I13_01890: glutamate decarboxylase [K01580; EC 4.1.1.15]
- K7I13_01895: amino acid permease [K20265]
- K7I13_12710: ABC transporter substrate-binding protein [K01999]
- K7I13_12715: branched-chain amino acid ABC transporter permease [K01997]
- K7I13_12725: ABC transporter ATP-binding protein [K01995]
- K7I13_12730: ABC transporter ATP-binding protein [K01996]
- K7I13_05020: long-chain fatty acid--CoA ligase [K01897; EC 6.2.1.3]
- K7I13_10485: AMP-binding protein [K01897; EC 6.2.1.3]
- K7I13_12930: peptide ABC transporter substrate-binding protein [K15580]
- K7I13_02860: peptidase domain-containing ABC transporter [K20344]
- K7I13_09590: ABC transporter ATP-binding protein [K02032]
- yidC (K7I13_08540): membrane protein insertase YidC [K03217]
- secE (K7I13_12510): preprotein translocase subunit SecE [K03073]
- secG (K7I13_03365): preprotein translocase subunit SecG [K03075]
- secY (K7I13_12670): preprotein translocase subunit SecY [K03076]
- yajC (K7I13_03410): preprotein translocase subunit YajC [K03210]
- secA (K7I13_01810): preprotein translocase subunit SecA [K03070; EC 7.4.2.8]
- ftsY (K7I13_00880): signal recognition particle-docking protein FtsY [K03110]
- ffh (K7I13_14295): signal recognition particle protein [K03106; EC 3.6.5.4]
